# Glycerolipid metabolism - Fusarium musae
KEGG pathway fmu00561
Organism: Fusarium musae (Eukaryotes > Fungi > Ascomycetes > Sordariomycetes)
Derived from the reference map by orthology, which does not show that the pathway is active here.
Class: Metabolism > Lipid metabolism

Triacylglycerol biosynthesis (module M00089, complete in this genome):
1. sn-Glycerol 3-phosphate => 1-Acyl-sn-glycerol 3-phosphate. sn-Glycerol 3-phosphate + Acyl-CoA <=> 1-Acyl-sn-glycerol 3-phosphate + CoA (R00851, EC 2.3.1.15). Catalysed by glycerol-3-phosphate O-acyltransferase / dihydroxyacetone phosphate acyltransferase: J7337_008243.
2. 1-Acyl-sn-glycerol 3-phosphate => Phosphatidate. Phosphatidate + CoA <=> 1-Acyl-sn-glycerol 3-phosphate + Acyl-CoA (R02241, EC 2.3.1.51). Catalysed by lysophosphatidate acyltransferase: J7337_002303; lysophospholipid acyltransferase: J7337_005239; TAG lipase / steryl ester hydrolase / phospholipase A2 / LPA acyltransferase: J7337_003259; 1-acylglycerol-3-phosphate O-acyltransferase: J7337_010482.
3. Phosphatidate => 1,2-Diacyl-sn-glycerol. Phosphatidate + H2O <=> 1,2-Diacyl-sn-glycerol + Orthophosphate (R02239, EC 3.1.3.4). Catalysed by phosphatidate phosphatase LPIN: J7337_001356; diacylglycerol diphosphate phosphatase / phosphatidate phosphatase: J7337_004291.
4. 1,2-Diacyl-sn-glycerol => Triacylglycerol. Triacylglycerol + CoA <=> 1,2-Diacyl-sn-glycerol + Acyl-CoA (R02251, EC 2.3.1.20). Catalysed by diacylglycerol O-acyltransferase 1: J7337_002354.

Acylglycerol degradation (module M00098, complete in this genome):
1. Triacylglycerol => 1,2-Diacyl-sn-glycerol. Triacylglycerol + H2O <=> 1,2-Diacyl-sn-glycerol + Fatty acid (R02250, EC 3.1.1.3). Catalysed by triacylglycerol lipase: J7337_005656; TAG lipase / steryl ester hydrolase / phospholipase A2 / LPA acyltransferase: J7337_003259; TAG lipase / lysophosphatidylethanolamine acyltransferase: J7337_001021; lipase ATG15: ATG15 (J7337_005204).
2. 1,2-Diacyl-sn-glycerol => 1-Acylglycerol. 1,2-Diacyl-sn-glycerol + H2O <=> 1-Acylglycerol + Fatty acid (R02687, EC 3.1.1.3). Catalysed by triacylglycerol lipase: J7337_005656; TAG lipase / steryl ester hydrolase / phospholipase A2 / LPA acyltransferase: J7337_003259; TAG lipase / lysophosphatidylethanolamine acyltransferase: J7337_001021; lipase ATG15: ATG15.
3. 1-Acylglycerol => Glycerol. 1-Acylglycerol + H2O <=> Glycerol + Fatty acid (R01351, EC 3.1.1.23). Catalysed by acylglycerol lipase: J7337_010627; acylglycerol lipase: J7337_002557.

Further reactions:
sn-Glycerol 3-phosphate => Glycerol. sn-Glycerol 3-phosphate + H2O <=> Glycerol + Orthophosphate (R00841, EC 3.1.3.21). Catalysed by glycerol-1-phosphatase: J7337_002873.
Glycerol => sn-Glycerol 3-phosphate. ATP + Glycerol <=> ADP + sn-Glycerol 3-phosphate (R00847, EC 2.7.1.30). Catalysed by glycerol kinase: J7337_008574, J7337_012819.
1-Acylglycerol => 1,2-Diacyl-sn-glycerol. Acyl-CoA + 1-Acylglycerol <=> CoA + 1,2-Diacyl-sn-glycerol (R03755, EC 2.3.1.22). Catalysed by 2-acylglycerol O-acyltransferase 2: J7337_000546.
Digalactosyl-diacylglycerol => 1,2-Diacyl-3-beta-D-galactosyl-sn-glycerol. Digalactosyl-diacylglycerol + H2O <=> 1,2-Diacyl-3-beta-D-galactosyl-sn-glycerol + D-Galactose (R04470, EC 3.2.1.22). Catalysed by alpha-galactosidase: J7337_000090, AGL2_1 (J7337_001903), J7337_007633, AGL2_2 (J7337_010262), J7337_010477, J7337_013837.
1,2-Diacyl-sn-glycerol => Triacylglycerol. Phospholipid + 1,2-Diacyl-sn-glycerol <=> Lysophospholipid + Triacylglycerol (R05333, EC 2.3.1.158). Catalysed by phospholipid:diacylglycerol acyltransferase: J7337_007087.
1-Acylglycerol => 1,2-Diacyl-sn-glycerol. 2,3-Dehydroacyl-CoA + 1-Acylglycerol <=> CoA + 1,2-Diacyl-sn-glycerol (R03756, EC 2.3.1.22). Catalysed by 2-acylglycerol O-acyltransferase 2: J7337_000546.
Glycerone => Glycerone phosphate. ATP + Glycerone <=> ADP + Glycerone phosphate (R01011, EC 2.7.1.29). Catalysed by triose/dihydroxyacetone kinase / FAD-AMP lyase (cyclizing): J7337_002794, J7337_010366, J7337_011510.
D-Glyceraldehyde <=> D-Glycerate. D-Glyceraldehyde + NAD+ + H2O <=> D-Glycerate + NADH + H+ (R01752, EC 1.2.1.3). Catalysed by aldehyde dehydrogenase (NAD+): J7337_001139, CLAH10 (J7337_001390), J7337_001798, J7337_005011, J7337_006386, J7337_006438, J7337_007322, J7337_008069, J7337_009067, J7337_009161, J7337_010574, J7337_011652.
D-Glycerate => 3-Phospho-D-glycerate. ATP + D-Glycerate <=> ADP + 3-Phospho-D-glycerate (R01514, EC 2.7.1.31). Catalysed by D-glycerate 3-kinase: J7337_003762, J7337_004196.
D-Glycerate => 2-Phospho-D-glycerate. D-Glycerate + ATP <=> 2-Phospho-D-glycerate + ADP (R08572, EC 2.7.1.165). Catalysed by glycerate 2-kinase: J7337_003459.
Glycerol <=> D-Glyceraldehyde. Glycerol + NADP+ <=> D-Glyceraldehyde + NADPH + H+ (R01041, EC 1.1.1.2). Catalysed by alcohol dehydrogenase (NADP+): J7337_000182, J7337_002273, J7337_006277, J7337_009281, J7337_012239.

Modules complete in this genome:
Acylglycerol degradation (M00098)
Triacylglycerol biosynthesis (M00089)
